Purine nucleoside salvage in Longimycelium tulufanense

Class: Purine metabolism. Proteins placed by automatic annotation (unreviewed entries).

Member: purine-nucleoside phosphorylase (EC 2.4.2.1). Genes: GCM10012275_26320 (A0A8J3CDV6), GCM10012275_26460 (A0A8J3CE54)
  a purine D-ribonucleoside + phosphate = a purine nucleobase + alpha-D-ribose 1-phosphate [RHEA:19805]
Member: purine-nucleoside phosphorylase (EC 2.4.2.1). Genes: punA (GCM10012275_40560, A0A8J3CH30)
  a purine 2'-deoxy-D-ribonucleoside + phosphate = a purine nucleobase + 2-deoxy-alpha-D-ribose 1-phosphate [RHEA:36431]
